Propanoyl-CoA degradation in Saccharicrinis carchari

Class: Metabolic intermediate metabolism. Proteins placed by automatic annotation (unreviewed entries).

Sub-pathway: succinyl-CoA from propanoyl-CoA
Step 3 of 3: methylmalonyl-CoA mutase (EC 5.4.99.2). Genes: SAMN06265379_105224 (A0A521DIC2)
  (R)-methylmalonyl-CoA = succinyl-CoA [RHEA:22888]
